MapMan bin: Amino acid metabolism > biosynthesis > glutamate family > glutamate-derived amino acids > gamma-aminobutyrate (GABA)
Species: Physcomitrium patens
Database: MapMan bin assignment (PLAZA 5.0)
Identifier: 4.1.1.1.3
Parent bin: Amino acid metabolism > biosynthesis > glutamate family > glutamate-derived amino acids
Child terms with annotated genes: Amino acid metabolism > biosynthesis > glutamate family > glutamate-derived amino acids > gamma-aminobutyrate (GABA) > glutamate decarboxylase (4)

Amino acid metabolism > biosynthesis > glutamate family > glutamate-derived amino acids > gamma-aminobutyrate (GABA) > glutamate decarboxylase (4):
- LOC112285294 (glutamate decarboxylase 4)
- LOC112275488 (glutamate decarboxylase)
- LOC112291391 (glutamate decarboxylase 4)
- LOC112294445 (glutamate decarboxylase 2)
